Organism: Xiphophorus couchianus. Proteins placed by automatic annotation (unreviewed entries).

Member: NADP-retinol dehydrogenase (EC 1.1.1.300). Genes: ENSXCOG00000007039.1 (A0A3B5LAZ6)
  all-trans-retinol + NADP(+) = all-trans-retinal + NADPH + H(+) [RHEA:25033]
Other members. Genes: ENSXCOG00000007039.1 (A0A3B5LFM0)

Pathway: retinol metabolism (cofactor metabolism) in Xiphophorus couchianus.
